Organism: Dioscorea dumetorum
Source: MapMan bin assignment (PLAZA 5.0)

Chorismate mutase (4):
DDU274G0320, DDU485G0006, DDU775G0069, DDU867G0001

Prephenate aminotransferase (2):
DDU879G0163, DDU848G0024

Arogenate dehydrogenase (3):
DDU521G0286, DDU500G0313, DDU531G0019

Arogenate dehydratase (13):
DDU059G0282, DDU106G0006, DDU116G0019, DDU469G0027, DDU479G0183, DDU496G0006, DDU509G0001, DDU556G0596, DDU637G0041, DDU693G0126, DDU739G0521, DDU873G0004, DDU879G0277

MapMan bin: Amino acid metabolism > biosynthesis > shikimate family > phenylalanine and tyrosine
Identifier: 4.1.5.2
Parent bin: Amino acid metabolism > biosynthesis > shikimate family
Child terms with annotated genes: Amino acid metabolism > biosynthesis > shikimate family > phenylalanine and tyrosine > chorismate mutase (4); Amino acid metabolism > biosynthesis > shikimate family > phenylalanine and tyrosine > prephenate aminotransferase (PPA-AT) (2); Amino acid metabolism > biosynthesis > shikimate family > phenylalanine and tyrosine > arogenate dehydrogenase (ADH) (3); Amino acid metabolism > biosynthesis > shikimate family > phenylalanine and tyrosine > arogenate dehydratase (ADT) (13)
